AGORA2 Campylobacter coli YH501: Vitamin B12 metabolism
Organism: Campylobacter coli YH501
9 reactions and 1 gene.

reaction | equation | compartment | EC | gene rule | PMID
CBIAT: Cobinamide adenyltransferase | ATP + Cobinamide + H+ <-> Adenosyl cobinamide + triphosphate(5-) | cytosol | 2.5.1.17 | - | -
ADOCBIK: Adenosyl cobinamide kinase | Adenosyl cobinamide + ATP -> Adenosyl cobinamide phosphate + ADP + H+ | cytosol | 2.7.1.156 | - | -
ACBIPGT: Adenosyl cobinamide phosphate guanyltransferase | Adenosyl cobinamide phosphate + GTP + H+ -> Adenosine-GDP-cobinamide + Diphosphate | cytosol | 2.7.1.156 | - | -
ADOCBLS: Adenosylcobalamin 5-phosphate synthase | Adenosine-GDP-cobinamide + N1-(alpha-D-ribosyl)-5,6-dimethylbenzimidazole -> Adenosylcobalamin + GMP + H+ | cytosol | 3.1.3.73 | - | -
CPPPGO2: Oxygen Independent coproporphyrinogen-III oxidase | 2 S-Adenosyl-L-methionine + Coproporphyrinogen III -> 2 CO2 + 2 5-Deoxyadenosine + 2 L-methionine + Protoporphyrinogen IX | cytosol | 1.3.99.22 | Campylobacter_coli_YH501__.RAST.CDS.819 | -
RZ5PP: alpha-ribazole 5-phosphate phosphatase | N1-(5-Phospho-alpha-D-ribosyl)-5,6-dimethylbenzimidazole + H2O -> phosphate + N1-(alpha-D-ribosyl)-5,6-dimethylbenzimidazole | cytosol | 3.1.3.- | - | -
UPP3MT: uroporphyrinogen methyltransferase | 2 S-Adenosyl-L-methionine + Uroporphyrinogen III -> 2 S-Adenosyl-L-homocysteine + dihydrosirohydrochlorin + H+ | cytosol | 2.1.1.107 | - | -
SHCHD2: sirohydrochlorin dehydrogenase (NAD) | dihydrosirohydrochlorin + NAD+ -> H+ + NADH + sirohydrochlorin | cytosol | 1.3.1.76, 2.1.1.107 | - | -
SHCHF: sirohydrochlorin ferrochelatase | Fe2+ + sirohydrochlorin -> 3 H+ + Siroheme | cytosol | 2.1.1.107, 1.3.1.76, 4.99.1.4 | - | -